1,2-propanediol degradation in Bullifex porci

Class: Polyol metabolism. Proteins placed by automatic annotation (unreviewed entries).

Member: phosphate propanoyltransferase (EC 2.3.1.222). Genes: FYJ80_00505 (A0A7X2PB69)
  propanoyl-CoA + phosphate = propanoyl phosphate + CoA [RHEA:28046]
